Tetrahydrofolate biosynthesis in Aneurinibacillus danicus

Class: Cofactor biosynthesis. Proteins placed by automatic annotation (unreviewed entries).

Sub-pathway: 2-amino-4-hydroxy-6-hydroxymethyl-7,8-dihydropteridine diphosphate from 7,8-dihydroneopterin triphosphate
Step 3 of 4: dihydroneopterin aldolase (EC 4.1.2.25). Genes: ADA01nite_20040 (A0A511V6H2)
  7,8-dihydroneopterin = 6-hydroxymethyl-7,8-dihydropterin + glycolaldehyde [RHEA:10540]
Step 4 of 4: 2-amino-4-hydroxy-6-hydroxymethyldihydropteridine diphosphokinase (EC 2.7.6.3). Genes: folK (ADA01nite_20030, A0A511VAF2)
  6-hydroxymethyl-7,8-dihydropterin + ATP = (7,8-dihydropterin-6-yl)methyl diphosphate + AMP + H(+) [RHEA:11412]

Sub-pathway: 7,8-dihydrofolate from 2-amino-4-hydroxy-6-hydroxymethyl-7,8-dihydropteridine diphosphate and 4-aminobenzoate
Step 1 of 2: dihydropteroate synthase (EC 2.5.1.15). Genes: sul (ADA01nite_20050, A0A511V6H6)
  (7,8-dihydropterin-6-yl)methyl diphosphate + 4-aminobenzoate = 7,8-dihydropteroate + diphosphate [RHEA:19949]

Sub-pathway: 5,6,7,8-tetrahydrofolate from 7,8-dihydrofolate
Step 1 of 1: dihydrofolate reductase (EC 1.5.1.3). Genes: ADA01nite_23830 (A0A511VBJ4), ADA01nite_42450 (A0A511VD44)
  (6S)-5,6,7,8-tetrahydrofolate + NADP(+) = 7,8-dihydrofolate + NADPH + H(+) [RHEA:15009]
